Tricarboxylic acid cycle in Bordetella genomosp. 2

Class: Carbohydrate metabolism. Proteins placed by automatic annotation (unreviewed entries).

Sub-pathway: isocitrate from oxaloacetate
Step 1 of 2: citrate synthase (unknown stereospecificity) (EC 2.3.3.16); citrate (Si)-synthase (EC 2.3.3.1). Genes: CAL24_06425 (A0A261W0K5)
  oxaloacetate + acetyl-CoA + H2O = citrate + CoA + H(+) [RHEA:16845]
Step 1 of 2: citrate synthase (unknown stereospecificity) (EC 2.3.3.16); citrate (Si)-synthase (EC 2.3.3.1); 2-methylcitrate synthase (EC 2.3.3.5). Genes: CAL24_06380 (A0A261W1C7)
  oxaloacetate + acetyl-CoA + H2O = citrate + CoA + H(+) [RHEA:16845]
  propanoyl-CoA + oxaloacetate + H2O = (2S,3S)-2-methylcitrate + CoA + H(+) [RHEA:23780]
Step 2 of 2: aconitate hydratase (EC 4.2.1.3). Genes: CAL24_07605 (A0A261W074)
  citrate = D-threo-isocitrate [RHEA:10336]
Step 2 of 2: aconitate hydratase (EC 4.2.1.3); 2-methylisocitrate dehydratase (EC 4.2.1.99). Genes: CAL24_15560 (A0A261VTE8)
  citrate = D-threo-isocitrate [RHEA:10336]
  (2S,3R)-3-hydroxybutane-1,2,3-tricarboxylate = 2-methyl-cis-aconitate + H2O [RHEA:17941]

Sub-pathway: succinate from succinyl-CoA (ligase route)
Step 1 of 1: succinate--CoA ligase (ADP-forming) (EC 6.2.1.5); succinate--CoA ligase (GDP-forming) (EC 6.2.1.4). Genes: sucC (CAL24_08100, A0A261W0H3), sucD (CAL24_08105, A0A261W1H2)
  succinate + ATP + CoA = succinyl-CoA + ADP + phosphate [RHEA:17661]
  GTP + succinate + CoA = succinyl-CoA + GDP + phosphate [RHEA:22120]

Sub-pathway: fumarate from succinate (eukaryal route)
Step 1 of 1: succinate dehydrogenase (EC 1.3.5.1). Genes: CAL24_06410 (A0A261VZL0)
  a quinone + succinate = fumarate + a quinol [RHEA:40523]

Sub-pathway: (S)-malate from fumarate
Step 1 of 1: fumarate hydratase (EC 4.2.1.2). Genes: fumC (CAL24_04190, A0A261VZD4)
  (S)-malate = fumarate + H2O [RHEA:12460]

Not placed at a step:
Other members. Genes: CAL24_19760 (A0A261VFH7), CAL24_09500 (A0A261VW53), CAL24_04795 (A0A261VZP7), CAL24_06405 (A0A261W0K0)
